Chromatin organisation > nucleosome remodeling > SWR1 chromatin remodeling complex > SWR1/NuA4-complexes shared module
Gossypium hirsutum, MapMan bin assignment (PLAZA 5.0)

Identifier: 12.4.4.7
Parent bin: Chromatin organisation > nucleosome remodeling > SWR1 chromatin remodeling complex
Child terms with annotated genes: Chromatin organisation > nucleosome remodeling > SWR1 chromatin remodeling complex > SWR1/NuA4-complexes shared module > component ARP4 (2); Chromatin organisation > nucleosome remodeling > SWR1 chromatin remodeling complex > SWR1/NuA4-complexes shared module > component YAF9 (4); Chromatin organisation > nucleosome remodeling > SWR1 chromatin remodeling complex > SWR1/NuA4-complexes shared module > recruitment factor component SWC4 (2)

Chromatin organisation > nucleosome remodeling > SWR1 chromatin remodeling complex > SWR1/NuA4-complexes shared module > component ARP4 (2):
- Gohir.D13G219000
- Gohir.A13G215300

Chromatin organisation > nucleosome remodeling > SWR1 chromatin remodeling complex > SWR1/NuA4-complexes shared module > component YAF9 (4):
Gohir.A11G041800, Gohir.A12G040300, Gohir.D11G045100, Gohir.D12G032000

Chromatin organisation > nucleosome remodeling > SWR1 chromatin remodeling complex > SWR1/NuA4-complexes shared module > recruitment factor component SWC4 (2):
Gohir.A08G120400 Gohir.D08G141300
